Organism: Ananas comosus
Source: MapMan bin assignment (PLAZA 5.0)

Genes assigned to this bin (1):
- Aco014512

MapMan bin: Lipid metabolism > lipid degradation > phospholipase activities > phospholipase A2 activities > phospholipase A2 (pPLA2-I)
Identifier: 5.7.2.2.2
Parent bin: Lipid metabolism > lipid degradation > phospholipase activities > phospholipase A2 activities
